RNA biosynthesis > RNA polymerase II-dependent transcription > transcription initiation > TFIIh basal transcription factor complex > core module > component TFB4
Zostera marina, MapMan bin assignment (PLAZA 5.0)

Identifier: 15.3.3.5.1.6
Parent bin: RNA biosynthesis > RNA polymerase II-dependent transcription > transcription initiation > TFIIh basal transcription factor complex > core module

Genes assigned to this bin (1):
- Zosma04g20330
